Ubiquinone biosynthesis in Pteropus alecto

Class: Cofactor biosynthesis. Proteins placed by automatic annotation (unreviewed entries).

Member: 4-hydroxybenzoate polyprenyltransferase (EC 2.5.1.39). Genes: COQ2 (PAL_GLEAN10012250, L5KZ42)
  an all-trans-polyprenyl diphosphate + 4-hydroxybenzoate = a 4-hydroxy-3-(all-trans-polyprenyl)benzoate + diphosphate [RHEA:44504]
  all-trans-decaprenyl diphosphate + 4-hydroxybenzoate = 4-hydroxy-3-(all-trans-decaprenyl)benzoate + diphosphate [RHEA:44564]
  all-trans-nonaprenyl diphosphate + 4-hydroxybenzoate = 4-hydroxy-3-(all-trans-nonaprenyl)benzoate + diphosphate [RHEA:17709]
Member: 4-hydroxybenzoate polyprenyltransferase (EC 2.5.1.39). Genes: PAL_GLEAN10013001 (L5KJ29)
  all-trans-decaprenyl diphosphate + 4-hydroxybenzoate = 4-hydroxy-3-(all-trans-decaprenyl)benzoate + diphosphate [RHEA:44564]
  menadiol + (2E,6E,10E)-geranylgeranyl diphosphate = menaquinol-4 + diphosphate [RHEA:74083]
Member: 2-methoxy-6-polyprenyl-1,4-benzoquinol methylase (EC 2.1.1.201). Genes: COQ5 (PAL_GLEAN10010787, L5KVU6)
  2-methoxy-6-(all-trans-decaprenyl)benzene-1,4-diol + S-adenosyl-L-methionine = 5-methoxy-2-methyl-3-(all-trans-decaprenyl)benzene-1,4-diol + S-adenosyl-L-homocysteine + H(+) [RHEA:44764]
Member: 3-demethylubiquinol 3-O-methyltransferase (EC 2.1.1.64); polyprenyldihydroxybenzoate methyltransferase (EC 2.1.1.114). Genes: COQ3 (PAL_GLEAN10025144, L5JL30)
  a 3-demethylubiquinone + S-adenosyl-L-methionine = a ubiquinone + S-adenosyl-L-homocysteine [RHEA:81215]
  3-demethylubiquinol-10 + S-adenosyl-L-methionine = ubiquinol-10 + S-adenosyl-L-homocysteine + H(+) [RHEA:44412]
  3,4-dihydroxy-5-(all-trans-decaprenyl)benzoate + S-adenosyl-L-methionine = 4-hydroxy-3-methoxy-5-(all-trans-decaprenyl)benzoate + S-adenosyl-L-homocysteine + H(+) [RHEA:44492]
Member: 4-hydroxy-3-polyprenylbenzoate 5-hydroxylase (EC 1.14.15.45); 2-methoxy-6-polyprenylphenol 4-hydroxylase (EC 1.14.15.46). Genes: COQ6 (PAL_GLEAN10020638, L5JS89)
  4-hydroxy-3-(all-trans-decaprenyl)benzoate + 2 reduced [2Fe-2S]-[ferredoxin] + O2 + 2 H(+) = 3,4-dihydroxy-5-(all-trans-decaprenyl)benzoate + 2 oxidized [2Fe-2S]-[ferredoxin] + H2O [RHEA:81259]
  2-methoxy-6-(all-trans-decaprenyl)phenol + 2 reduced [2Fe-2S]-[ferredoxin] + O2 + 2 H(+) = 2-methoxy-6-(all-trans-decaprenyl)benzene-1,4-diol + 2 oxidized [2Fe-2S]-[ferredoxin] + H2O [RHEA:81295]
Member: 4-hydroxy-3-methoxy-5-polyprenylbenzoate decarboxylase (EC 4.1.1.130). Genes: COQ4 (PAL_GLEAN10012486, L5K6A2)
  4-hydroxy-3-methoxy-5-(all-trans-decaprenyl)benzoate + H(+) = 2-methoxy-6-(all-trans-decaprenyl)phenol + CO2 [RHEA:81275]
Other members. Genes: PAL_GLEAN10006233 (L5KGD8)
